Purine and Pyrimidine Biosynthesis in Peptococcus niger DSM 20475
Subsystem of EMBL GEMs Peptococcus niger DSM 20475, a genome-scale metabolic model of Peptococcus niger DSM 20475. It holds 20 reactions and 22 genes.
The model file names no subsystems; reactions are grouped by the subsystem or pathway that their identifiers have in BiGG, VMH, KEGG or MetaCyc, so a group may be only a fragment of its pathway.

reaction | equation | compartment | EC | gene rule | PMID
ADSS: Adenylosuccinate synthase | L-Aspartate + GTP + IMP => N6-(1,2-Dicarboxyethyl)-AMP + GDP + 2 H+ + Phosphate | cytosol | 6.3.4.4 | WP_091790940.1 | -
ADSL1r: Adenylsuccinate lyase | N6-(1,2-Dicarboxyethyl)-AMP <=> AMP + Fumarate | cytosol | 4.3.2.2 | WP_091791915.1 | -
ADSL2r: Adenylosuccinate lyase | (S)-2-[5-Amino-1-(5-phospho-D-ribosyl)imidazole-4-carboxamido]succinate <=> 5-Amino-1-(5-Phospho-D-ribosyl)imidazole-4-carboxamide + Fumarate | cytosol | 4.3.2.2 | WP_091791915.1 | -
AICART: Phosphoribosylaminoimidazolecarboxamide formyltransferase | 10-Formyltetrahydrofolate + 5-Amino-1-(5-Phospho-D-ribosyl)imidazole-4-carboxamide <=> 5-Formamido-1-(5-phospho-D-ribosyl)imidazole-4-carboxamide + 5,6,7,8-Tetrahydrofolate | cytosol | 2.1.2.3 | WP_091791910.1 | -
IMPC: IMP cyclohydrolase | H2O + IMP <=> 5-Formamido-1-(5-phospho-D-ribosyl)imidazole-4-carboxamide | cytosol | 3.5.4.10 | WP_091791910.1 | -
GARFT: Phosphoribosylglycinamide formyltransferase | 10-Formyltetrahydrofolate + N1-(5-Phospho-D-ribosyl)glycinamide <=> N2-Formyl-N1-(5-phospho-D-ribosyl)glycinamide + H+ + 5,6,7,8-Tetrahydrofolate | cytosol | 2.1.2.2 | WP_091791911.1 | -
PRFGS: Phosphoribosylformylglycinamidine synthase | ATP + N2-Formyl-N1-(5-phospho-D-ribosyl)glycinamide + L-Glutamine + H2O => ADP + 2-(Formamido)-N1-(5-phospho-D-ribosyl)acetamidine + L-Glutamate + H+ + Phosphate | cytosol | 6.3.5.3 | WP_091791908.1 | -
PRAIS: Phosphoribosylaminoimidazole synthase | ATP + 2-(Formamido)-N1-(5-phospho-D-ribosyl)acetamidine => ADP + 5-amino-1-(5-phospho-D-ribosyl)imidazole + 2 H+ + Phosphate | cytosol | 6.3.3.1 | WP_091791912.1 | -
ASPCT: Aspartate carbamoyltransferase | L-Aspartate + Carbamoyl phosphate => N-Carbamoyl-L-aspartate + H+ + Phosphate | cytosol | 2.1.3.2 | WP_091791242.1 | -
DHORTS: Dihydroorotase | (S)-Dihydroorotate + H2O <=> N-Carbamoyl-L-aspartate + H+ | cytosol | 3.5.2.3 | WP_091791243.1 | -
CTPS2: CTP synthase (glutamine) | ATP + L-Glutamine + H2O + UTP => ADP + CTP + L-Glutamate + 2 H+ + Phosphate | cytosol | 6.3.4.2 | WP_091791547.1 | -
DHORD5: Dihydroorotic acid (menaquinone-8) | (S)-Dihydroorotate + Menaquinone 8 => Menaquinol 8 + Orotate | cytosol | - | WP_091791244.1 and WP_091791245.1 | -
ORPT: Orotate phosphoribosyltransferase | Orotidine 5'-phosphate + Diphosphate <=> Orotate + 5-Phospho-alpha-D-ribose 1-diphosphate | cytosol | 2.4.2.10 | WP_091791247.1 | -
GLUPRT: Glutamine phosphoribosyldiphosphate amidotransferase | L-Glutamine + H2O + 5-Phospho-alpha-D-ribose 1-diphosphate => L-Glutamate + Diphosphate + 5-Phospho-beta-D-ribosylamine | cytosol | 2.4.2.14 | WP_091791913.1 | -
PRAGSr: Phosphoribosylglycinamide synthase | ATP + Glycine + 5-Phospho-beta-D-ribosylamine <=> ADP + N1-(5-Phospho-D-ribosyl)glycinamide + H+ + Phosphate | cytosol | 6.3.4.13 | WP_091791909.1 | -
IMPD: IMP dehydrogenase | H2O + IMP + NAD+ => H+ + NADH + Xanthosine 5'-phosphate | cytosol | 1.1.1.205 | WP_091790877.1 or WP_091791002.1 or WP_091791516.1 | -
GMPS2: GMP synthase | ATP + L-Glutamine + H2O + Xanthosine 5'-phosphate => AMP + L-Glutamate + GMP + 2 H+ + Diphosphate | cytosol | 6.3.5.2 | WP_091792418.1 | -
GK2: Guanylate kinase  GMPdATP | DATP + GMP <=> DADP + GDP | cytosol | 2.7.4.8 | WP_091790834.1 | -
OMPDC: Orotidine-5'-phosphate decarboxylase | H+ + Orotidine 5'-phosphate => CO2 + UMP | cytosol | 4.1.1.23 | WP_091791246.1 | -
PRASCSi: Phosphoribosylaminoimidazolesuccinocarboxamide synthase | 5-amino-1-(5-phospho-D-ribosyl)imidazole-4-carboxylate + L-Aspartate + ATP => (S)-2-[5-Amino-1-(5-phospho-D-ribosyl)imidazole-4-carboxamido]succinate + ADP + H+ + Phosphate | cytosol | 6.3.2.6 | WP_091791794.1 or WP_091791914.1 | -

Genes: WP_091791915.1, WP_091790940.1, WP_091791910.1, WP_091791242.1, WP_091791547.1, WP_091791244.1, WP_091791245.1, WP_091791243.1, WP_091791911.1, WP_091790834.1, WP_091791913.1, WP_091792418.1, WP_091790877.1, WP_091791002.1, WP_091791516.1, WP_091791246.1, WP_091791247.1, WP_091791909.1, WP_091791912.1, WP_091791794.1, WP_091791914.1, WP_091791908.1